One subsystem of AGORA2 Klebsiella oxytoca ERR2221287, a genome-scale metabolic model of Klebsiella oxytoca ERR2221287, version 2.01: 411 reactions (part 1 of 2).
Reactions are grouped by the subsystem they have in other AGORA2 strains.

- (S)-propane-1,2-diol [extracellular] ⇌ (S)-propane-1,2-diol [periplasm]. (S)-propane-1,2-diol diffusion extracellular to periplasm, no gene assigned.
- (S)-propane-1,2-diol [periplasm] ⇌ (S)-propane-1,2-diol [cytoplasm]. S-Propane-1,2-diol facilitated transport, periplasmatic, no gene assigned.
- 1,5-Diaminopentane [extracellular] ⇌ 1,5-Diaminopentane [periplasm]. 1,5-Diaminopentane diffusion extracellular to periplasm, no gene assigned.
- 1,5-Diaminopentane [cytoplasm] + H+ [periplasm] + L-lysine [periplasm] ⇌ 1,5-Diaminopentane [periplasm] + H+ [cytoplasm] + L-lysine [cytoplasm]. Lysine/Cadaverine antiporter, periplasmatic, no gene assigned.
- H+ [periplasm] + L-lysine [periplasm] ⇌ H+ [cytoplasm] + L-lysine [cytoplasm]. L-lysine reversible transport via proton symport, periplasmatic, no gene assigned.
- H+ [periplasm] + L-lysine [cytoplasm] → H+ [cytoplasm] + L-lysine [periplasm]. L-lysine transport out via proton antiport (cytoplasm to extracellular), periplasmatic, no gene assigned.
- L-lysine [extracellular] ⇌ L-lysine [periplasm]. L-lysine diffusion extracellular to periplasm, no gene assigned.
- ATP [cytoplasm] + H2O [cytoplasm] + L-lysine [periplasm] → ADP [cytoplasm] + H+ [cytoplasm] + L-lysine [cytoplasm] + phosphate [cytoplasm]. L-lysine transport via ABC system, periplasmatic (EC 3.6.3.21), no gene assigned.
- meso-2,6-Diaminoheptanedioate [extracellular] ⇌ meso-2,6-Diaminoheptanedioate [periplasm]. meso-2,6-Diaminoheptanedioate diffusion extracellular to periplasm, no gene assigned.
- meso-2,6-Diaminoheptanedioate [periplasm] + H+ [periplasm] ⇌ meso-2,6-Diaminoheptanedioate [cytoplasm] + H+ [cytoplasm]. meso-2,6-Diaminoheptanedioate transport via proton symport, reversible, periplasmatic, no gene assigned.
- 2-Dehydro-3-deoxy-D-gluconate [extracellular] ⇌ 2-Dehydro-3-deoxy-D-gluconate [periplasm]. 2-Dehydro-3-deoxy-D-gluconate diffusion extracellular to periplasm, no gene assigned.
- 2-Dehydro-3-deoxy-D-gluconate [periplasm] + H+ [periplasm] ⇌ 2-Dehydro-3-deoxy-D-gluconate [cytoplasm] + H+ [cytoplasm]. 2-dehydro-3-deoxy-D-gluconate transport via proton symport, reversible, periplasmatic, no gene assigned.
- 2-Hydroxyphenylacetate [extracellular] ⇌ 2-Hydroxyphenylacetate [periplasm]. 2-Hydroxyphenylacetate diffusion extracellular to periplasm, no gene assigned.
- 2-Hydroxyphenylacetate [periplasm] + H+ [periplasm] ⇌ 2-Hydroxyphenylacetate [cytoplasm] + H+ [cytoplasm]. 2-Hydroxyphenylacetate transport in via proton symport reversible, periplasmatic, no gene assigned.
- (3,4-dihydroxyphenyl)acetate [extracellular] ⇌ (3,4-dihydroxyphenyl)acetate [periplasm]. (3,4-dihydroxyphenyl)acetate diffusion extracellular to periplasm, no gene assigned.
- (3,4-dihydroxyphenyl)acetate [periplasm] + H+ [periplasm] ⇌ (3,4-dihydroxyphenyl)acetate [cytoplasm] + H+ [cytoplasm]. (3,4-dihydroxyphenyl)acetate transport in via proton symport reversible, periplasmatic, no gene assigned.
- 3-Hydroxyphenylacetate [extracellular] ⇌ 3-Hydroxyphenylacetate [periplasm]. 3-Hydroxyphenylacetate diffusion extracellular to periplasm, no gene assigned.
- 3-Hydroxyphenylacetate [periplasm] + H+ [periplasm] ⇌ 3-Hydroxyphenylacetate [cytoplasm] + H+ [cytoplasm]. 3-Hydroxyphenylacetate transport in via proton symport reversible, periplasmatic, no gene assigned.
- Acetaldehyde [extracellular] ⇌ Acetaldehyde [periplasm]. acetaldehyde diffusion extracellular to periplasm, no gene assigned.
- Acetaldehyde [periplasm] ⇌ Acetaldehyde [cytoplasm]. Acetaldehyde Reversible Transport, periplasmatic, no gene assigned.
- N-acetyl-D-glucosamine [extracellular] ⇌ N-acetyl-D-glucosamine [periplasm]. N-acetyl-D-glucosamine diffusion extracellular to periplasm, no gene assigned.
- N-acetyl-D-glucosamine [periplasm] + H+ [periplasm] → N-acetyl-D-glucosamine [cytoplasm] + H+ [cytoplasm]. N-acetylglucosamine transport via proton symport irreversible, periplasmatic, no gene assigned.
- N-acetyl-D-glucosamine [periplasm] + Phosphoenolpyruvate [cytoplasm] → N-acetyl-D-glucosamine 6-phosphate(2-) [cytoplasm] + Pyruvate [cytoplasm]. N-Acetyl-D-glucosamine transport via PEP:Pyr PTS, periplasmatic, no gene assigned.
- (R)-Acetoin [extracellular] ⇌ (R)-Acetoin [periplasm]. (R)-Acetoin diffusion extracellular to periplasm, no gene assigned.
- (R)-Acetoin [periplasm] ⇌ (R)-Acetoin [cytoplasm]. R acetoin diffusion, periplasmatic, no gene assigned.
- Acetate [extracellular] ⇌ Acetate [periplasm]. acetate diffusion extracellular to periplasm, no gene assigned.
- Acetate [periplasm] ⇌ Acetate [cytoplasm]. acetate transporter, periplasmatic, no gene assigned.
- Adenosine [extracellular] ⇌ Adenosine [periplasm]. Adenosine diffusion extracellular to periplasm, no gene assigned.
- Adenosine [periplasm] + H+ [periplasm] ⇌ Adenosine [cytoplasm] + H+ [cytoplasm]. Adenosine Transport Cnt3, periplasmatic, no gene assigned.
- Adenosylcobalamin [extracellular] ⇌ Adenosylcobalamin [periplasm]. Adenosylcobalamin diffusion extracellular to periplasm, no gene assigned.
- Adenosylcobalamin [periplasm] + ATP [cytoplasm] + H2O [cytoplasm] → Adenosylcobalamin [cytoplasm] + ADP [cytoplasm] + H+ [cytoplasm] + phosphate [cytoplasm]. Adenosylcobalamin transport via ABC system, periplasmatic, no gene assigned.
- 2-Oxoglutarate [extracellular] ⇌ 2-Oxoglutarate [periplasm]. 2-Oxoglutarate diffusion extracellular to periplasm, no gene assigned.
- 2-Oxoglutarate [periplasm] + H+ [periplasm] ⇌ 2-Oxoglutarate [cytoplasm] + H+ [cytoplasm]. 2-oxoglutarate reversible transport via symport, periplasmatic, no gene assigned.
- L-alanyl-L-aspartate [extracellular] ⇌ L-alanyl-L-aspartate [periplasm]. L-alanyl-L-aspartate diffusion extracellular to periplasm, no gene assigned.
- L-alanyl-L-aspartate [periplasm] + ATP [cytoplasm] + H2O [cytoplasm] → ADP [cytoplasm] + L-alanyl-L-aspartate [cytoplasm] + H+ [cytoplasm] + phosphate [cytoplasm]. L-alanyl-L-aspartate transport via ABC system, periplasmatic, no gene assigned.
- L-alanyl-L-glutamine [extracellular] ⇌ L-alanyl-L-glutamine [periplasm]. L-alanyl-L-glutamine diffusion extracellular to periplasm, no gene assigned.
- L-alanyl-L-glutamine [periplasm] + ATP [cytoplasm] + H2O [cytoplasm] → ADP [cytoplasm] + L-alanyl-L-glutamine [cytoplasm] + H+ [cytoplasm] + phosphate [cytoplasm]. L-alanyl-L-glutamine transport via ABC system, periplasmatic, no gene assigned.
- L-alanyl-L-glutamate [extracellular] ⇌ L-alanyl-L-glutamate [periplasm]. L-alanyl-L-glutamate diffusion extracellular to periplasm, no gene assigned.
- L-alanyl-L-glutamate [periplasm] + ATP [cytoplasm] + H2O [cytoplasm] → ADP [cytoplasm] + L-alanyl-L-glutamate [cytoplasm] + H+ [cytoplasm] + phosphate [cytoplasm]. L-alanyl-L-glutamate transport via ABC system, periplasmatic, no gene assigned.
- L-alanylglycine [extracellular] ⇌ L-alanylglycine [periplasm]. L-alanylglycine diffusion extracellular to periplasm, no gene assigned.
- L-alanylglycine [periplasm] + ATP [cytoplasm] + H2O [cytoplasm] → ADP [cytoplasm] + L-alanylglycine [cytoplasm] + H+ [cytoplasm] + phosphate [cytoplasm]. L-alanylglycine transport via ABC system, periplasmatic, no gene assigned.
- L-alanyl-L-histidine [extracellular] ⇌ L-alanyl-L-histidine [periplasm]. L-alanyl-L-histidine diffusion extracellular to periplasm, no gene assigned.
- L-alanyl-L-histidine [periplasm] + ATP [cytoplasm] + H2O [cytoplasm] → ADP [cytoplasm] + L-alanyl-L-histidine [cytoplasm] + H+ [cytoplasm] + phosphate [cytoplasm]. L-alanyl-L-histidine transport via ABC system, periplasmatic, no gene assigned.
- L-alanyl-L-leucine [extracellular] ⇌ L-alanyl-L-leucine [periplasm]. L-alanyl-L-leucine diffusion extracellular to periplasm, no gene assigned.
- L-alanyl-L-leucine [periplasm] + ATP [cytoplasm] + H2O [cytoplasm] → ADP [cytoplasm] + L-alanyl-L-leucine [cytoplasm] + H+ [cytoplasm] + phosphate [cytoplasm]. L-alanyl-L-leucine transport via ABC system, periplasmatic, no gene assigned.
- L-alanyl-L-threonine [extracellular] ⇌ L-alanyl-L-threonine [periplasm]. L-alanyl-L-threonine diffusion extracellular to periplasm, no gene assigned.
- L-alanyl-L-threonine [periplasm] + ATP [cytoplasm] + H2O [cytoplasm] → ADP [cytoplasm] + L-alanyl-L-threonine [cytoplasm] + H+ [cytoplasm] + phosphate [cytoplasm]. L-alanyl-L-threonine transport via ABC system, periplasmatic, no gene assigned.
- D-alanine [extracellular] ⇌ D-alanine [periplasm]. D-alanine diffusion extracellular to periplasm, no gene assigned.
- D-alanine [periplasm] + H+ [periplasm] ⇌ D-alanine [cytoplasm] + H+ [cytoplasm]. D-Alanine Transport via Proton Symport, periplasmatic, no gene assigned.
- L-alanine [extracellular] ⇌ L-alanine [periplasm]. L-alanine diffusion extracellular to periplasm, no gene assigned.
- L-alanine [periplasm] + H+ [periplasm] ⇌ L-alanine [cytoplasm] + H+ [cytoplasm]. L-Alanine Reversible Transport via Proton Symport, periplasmatic, no gene assigned.
- Allantoin [extracellular] ⇌ Allantoin [periplasm]. Allantoin diffusion extracellular to periplasm, no gene assigned.
- Allantoin [periplasm] + H+ [periplasm] ⇌ Allantoin [cytoplasm] + H+ [cytoplasm]. Allatoin transport in via proton symport, periplasmatic, no gene assigned.
- L-arabinose [extracellular] ⇌ L-arabinose [periplasm]. L-arabinose diffusion extracellular to periplasm, no gene assigned.
- L-arabinose [periplasm] + ATP [cytoplasm] + H2O [cytoplasm] → ADP [cytoplasm] + L-arabinose [cytoplasm] + H+ [cytoplasm] + phosphate [cytoplasm]. L-arabinose transport via ABC system, periplasmatic (EC 3.6.3.17), no gene assigned.
- L-arabinose [periplasm] + H+ [periplasm] ⇌ L-arabinose [cytoplasm] + H+ [cytoplasm]. L-arabinose transport via proton symport, periplasmatic, no gene assigned.
- Arbutin [extracellular] ⇌ Arbutin [periplasm]. Arbutin diffusion extracellular to periplasm, no gene assigned.
- Arbutin [periplasm] + Phosphoenolpyruvate [cytoplasm] → Arbutin 6-phosphate [cytoplasm] + Pyruvate [cytoplasm]. arbutin transport via PEP:Pyr PTS, periplasmatic, no gene assigned.
- L-arginine [extracellular] ⇌ L-arginine [periplasm]. L-arginine diffusion extracellular to periplasm, no gene assigned.
- L-arginine [periplasm] + ATP [cytoplasm] + H2O [cytoplasm] → ADP [cytoplasm] + L-arginine [cytoplasm] + H+ [cytoplasm] + phosphate [cytoplasm]. L-arginine transport via ABC system, periplasmatic (EC 3.6.3.21), no gene assigned.
- L-arginine [periplasm] + Ornithine [cytoplasm] ⇌ L-arginine [cytoplasm] + Ornithine [periplasm]. Y+Lat2 Utilized Transport, periplasmatic, no gene assigned.
- ATP [cytoplasm] + H2O [cytoplasm] + Ornithine [periplasm] → ADP [cytoplasm] + H+ [cytoplasm] + Ornithine [cytoplasm] + phosphate [cytoplasm]. ornithine transport via ABC system, periplasmatic (EC 3.6.3.21), no gene assigned.
- Ornithine [extracellular] ⇌ Ornithine [periplasm]. Ornithine diffusion extracellular to periplasm, no gene assigned.
- arsenite [extracellular] ⇌ arsenite [periplasm]. arsenite diffusion extracellular to periplasm, no gene assigned.
- arsenite [periplasm] ⇌ arsenite [cytoplasm]. arsenite transport via diffusion, periplasmatic, no gene assigned.
- arsenate [extracellular] ⇌ arsenate [periplasm]. arsenate diffusion extracellular to periplasm, no gene assigned.
- arsenate [periplasm] ⇌ arsenate [cytoplasm]. Arsenate transport via permease, periplasmatic, no gene assigned.
- L-aspartate [extracellular] ⇌ L-aspartate [periplasm]. L-aspartate diffusion extracellular to periplasm, no gene assigned.
- L-aspartate [periplasm] + ATP [cytoplasm] + H2O [cytoplasm] → ADP [cytoplasm] + L-aspartate [cytoplasm] + H+ [cytoplasm] + phosphate [cytoplasm]. L-aspartate transport via ABC system, periplasmatic (EC 3.6.3.21), no gene assigned.
- L-aspartate [periplasm] + 2 H+ [periplasm] → L-aspartate [cytoplasm] + 2 H+ [cytoplasm]. Aspartate transport via proton symport (2 H) irreversible, periplasmatic, no gene assigned.
- L-aspartate [periplasm] + 3 H+ [periplasm] → L-aspartate [cytoplasm] + 3 H+ [cytoplasm]. L-asparate transport via proton symport (3 H), periplasmatic, no gene assigned.
- L-aspartate [periplasm] + H+ [periplasm] → L-aspartate [cytoplasm] + H+ [cytoplasm]. L-aspartate transport in via proton symport, periplasmatic, no gene assigned.
- R R 2 3 Butanediol [extracellular] ⇌ R R 2 3 Butanediol [periplasm]. R 2 3 Butanediol diffusion extracellular to periplasm, no gene assigned.
- R R 2 3 Butanediol [cytoplasm] ⇌ R R 2 3 Butanediol [periplasm]. R R butanediol transport inout via diffusion reversible, periplasmatic, no gene assigned.
- butanesulfonate [extracellular] ⇌ butanesulfonate [periplasm]. butanesulfonate diffusion extracellular to periplasm, no gene assigned.
- ATP [cytoplasm] + butanesulfonate [periplasm] + H2O [cytoplasm] → ADP [cytoplasm] + butanesulfonate [cytoplasm] + H+ [cytoplasm] + phosphate [cytoplasm]. butanesulfonate transport via ABC system, periplasmatic, no gene assigned.
- calcium(2+) [extracellular] ⇌ calcium(2+) [periplasm]. calcium(2+) diffusion extracellular to periplasm (EC 3.6.3.8), no gene assigned.
- calcium(2+) [periplasm] + H+ [cytoplasm] → calcium(2+) [cytoplasm] + H+ [periplasm]. Calcium transport via proton antiport, irreversible, periplasmatic, no gene assigned.
- Cob(I)alamin [extracellular] ⇌ Cob(I)alamin [periplasm]. Cob(I)alamin diffusion extracellular to periplasm, no gene assigned.
- ATP [cytoplasm] + Cob(I)alamin [periplasm] + H2O [cytoplasm] → ADP [cytoplasm] + Cob(I)alamin [cytoplasm] + H+ [cytoplasm] + phosphate [cytoplasm]. Cob(1)alamin transport via ABC system, periplasmatic (EC 3.6.3.33), no gene assigned.
- Cob(II)alamin [extracellular] ⇌ Cob(II)alamin [periplasm]. Cob(II)alamin diffusion extracellular to periplasm, no gene assigned.
- ATP [cytoplasm] + Cob(II)alamin [periplasm] + H2O [cytoplasm] → ADP [cytoplasm] + Cob(II)alamin [cytoplasm] + H+ [cytoplasm] + phosphate [cytoplasm]. Cob(II)alamin transport via ABC system, periplasmatic, no gene assigned.
- ATP [cytoplasm] + Cadmium [cytoplasm] + H2O [cytoplasm] → ADP [cytoplasm] + Cadmium [periplasm] + H+ [cytoplasm] + phosphate [cytoplasm]. cadmium transport out via ABC system, periplasmatic, no gene assigned.
- Cadmium [extracellular] ⇌ Cadmium [periplasm]. Cadmium diffusion extracellular to periplasm, no gene assigned.
- cellobiose [extracellular] ⇌ cellobiose [periplasm]. cellobiose diffusion extracellular to periplasm, no gene assigned.
- cellobiose [periplasm] + Phosphoenolpyruvate [cytoplasm] → 6-Phospho-beta-D-glucosyl-(1,4)-D-glucose [cytoplasm] + Pyruvate [cytoplasm]. cellobiose transport via PEPPyr PTS, periplasmatic, no gene assigned.
- L-cysteinylglycine [extracellular] ⇌ L-cysteinylglycine [periplasm]. L-cysteinylglycine diffusion extracellular to periplasm, no gene assigned.
- ATP [cytoplasm] + L-cysteinylglycine [periplasm] + H2O [cytoplasm] → ADP [cytoplasm] + L-cysteinylglycine [cytoplasm] + H+ [cytoplasm] + phosphate [cytoplasm]. L-cysteinylglycine transport via ABC system, periplasmatic, no gene assigned.
- Choline [extracellular] ⇌ Choline [periplasm]. Choline diffusion extracellular to periplasm, no gene assigned.
- Choline [periplasm] + H+ [periplasm] ⇌ Choline [cytoplasm] + H+ [cytoplasm]. choline transport via proton symport, reversible, periplasmatic, no gene assigned.
- Citrate [extracellular] ⇌ Citrate [periplasm]. Citrate diffusion extracellular to periplasm, no gene assigned.
- Citrate [periplasm] + H+ [periplasm] → Citrate [cytoplasm] + H+ [cytoplasm]. citrate transport in via proton symport, periplasmatic, no gene assigned.
- ATP [cytoplasm] + 2 Citrate [periplasm] + Fe3+ [periplasm] + H2O [cytoplasm] → ADP [cytoplasm] + 2 Citrate [cytoplasm] + Fe3+ [cytoplasm] + H+ [cytoplasm] + phosphate [cytoplasm]. iron (III) dicitrate transport via ABC system, periplasmatic, no gene assigned.
- Chloride [extracellular] ⇌ Chloride [periplasm]. Chloride diffusion extracellular to periplasm, no gene assigned.
- Chloride [periplasm] ⇌ Chloride [cytoplasm]. Major Facilitator(MFS) TCDB:2.A.1.14.6, periplasmatic, no gene assigned.
- CO2 [extracellular] ⇌ CO2 [periplasm]. carbon dioxide diffusion extracellular to periplasm, no gene assigned.
- CO2 [periplasm] ⇌ CO2 [cytoplasm]. CO2 Transporter via Diffusion, periplasmatic, no gene assigned.
- Co2+ [extracellular] ⇌ Co2+ [periplasm]. Co2+ diffusion extracellular to periplasm, no gene assigned.
- Co2+ [cytoplasm] ⇌ Co2+ [periplasm]. cobalt transport in/out via permease (no H+), periplasmatic, no gene assigned.
- cytosine [extracellular] ⇌ cytosine [periplasm]. cytosine diffusion extracellular to periplasm, no gene assigned.
- cytosine [periplasm] + H+ [periplasm] → cytosine [cytoplasm] + H+ [cytoplasm]. cytosine transport in via proton symport, periplasmatic, no gene assigned.
- Cu2+ [extracellular] ⇌ Cu2+ [periplasm]. Cu2+ diffusion extracellular to periplasm, no gene assigned.
- ATP [cytoplasm] + Cu2+ [periplasm] + H2O [cytoplasm] → ADP [cytoplasm] + Cu2+ [cytoplasm] + H+ [cytoplasm] + phosphate [cytoplasm]. Copper transport via ABC system, periplasmatic, no gene assigned.
- ATP [cytoplasm] + Cu2+ [cytoplasm] + H2O [cytoplasm] → ADP [cytoplasm] + Cu2+ [periplasm] + H+ [cytoplasm] + phosphate [cytoplasm]. Copper export via ATPase, periplasmatic, no gene assigned.
- Cyanate [extracellular] ⇌ Cyanate [periplasm]. Cyanate diffusion extracellular to periplasm, no gene assigned.
- Cyanate [periplasm] + H+ [periplasm] → Cyanate [cytoplasm] + H+ [cytoplasm]. Cyanate transport via proton symport, periplasmatic, no gene assigned.
- Cytidine [extracellular] ⇌ Cytidine [periplasm]. Cytidine diffusion extracellular to periplasm, no gene assigned.
- Cytidine [periplasm] + H+ [periplasm] ⇌ Cytidine [cytoplasm] + H+ [cytoplasm]. Cytidine Transport in via Proton Symport, Reversible, periplasmatic, no gene assigned.
- Diacetyl [cytoplasm] + H+ [periplasm] → Diacetyl [periplasm] + H+ [cytoplasm]. diacetyl transport out via proton antiport, periplasmatic, no gene assigned.
- Diacetyl [extracellular] ⇌ Diacetyl [periplasm]. Diacetyl diffusion extracellular to periplasm, no gene assigned.
- 2-deoxyadenosine [extracellular] ⇌ 2-deoxyadenosine [periplasm]. 2-deoxyadenosine diffusion extracellular to periplasm, no gene assigned.
- 2-deoxyadenosine [periplasm] + H+ [periplasm] ⇌ 2-deoxyadenosine [cytoplasm] + H+ [cytoplasm]. deoxyadenosine transport in via proton symport reversible, periplasmatic, no gene assigned.
- Deoxycytidine [extracellular] ⇌ Deoxycytidine [periplasm]. Deoxycytidine diffusion extracellular to periplasm, no gene assigned.
- Deoxycytidine [periplasm] + H+ [periplasm] ⇌ Deoxycytidine [cytoplasm] + H+ [cytoplasm]. deoxycytidine transport in via proton symport reversible, periplasmatic, no gene assigned.
- Deoxyguanosine [extracellular] ⇌ Deoxyguanosine [periplasm]. Deoxyguanosine diffusion extracellular to periplasm, no gene assigned.
- Deoxyguanosine [periplasm] + H+ [periplasm] → Deoxyguanosine [cytoplasm] + H+ [cytoplasm]. deoxyguanosine transport in via proton symport, periplasmatic, no gene assigned.
- 2,3-dihydroxicinnamic acid [extracellular] ⇌ 2,3-dihydroxicinnamic acid [periplasm]. 2,3-dihydroxicinnamic acid diffusion extracellular to periplasm, no gene assigned.
- 2,3-dihydroxicinnamic acid [periplasm] + H+ [periplasm] ⇌ 2,3-dihydroxicinnamic acid [cytoplasm] + H+ [cytoplasm]. 2,3-dihydroxicinnamic acid transport in via proton symport reversible, periplasmatic, no gene assigned.
- 3-(2,3-Dihydroxyphenyl)propanoate [extracellular] ⇌ 3-(2,3-Dihydroxyphenyl)propanoate [periplasm]. 3-(2,3-Dihydroxyphenyl)propanoate diffusion extracellular to periplasm, no gene assigned.
- 3-(2,3-Dihydroxyphenyl)propanoate [periplasm] + H+ [periplasm] ⇌ 3-(2,3-Dihydroxyphenyl)propanoate [cytoplasm] + H+ [cytoplasm]. 3-(2,3-Dihydroxyphenyl)propanoate transport in via proton symport reversible, periplasmatic, no gene assigned.
- Deoxyinosine [extracellular] ⇌ Deoxyinosine [periplasm]. Deoxyinosine diffusion extracellular to periplasm, no gene assigned.
- Deoxyinosine [periplasm] + H+ [periplasm] → Deoxyinosine [cytoplasm] + H+ [cytoplasm]. deoxyinosine transport in via proton symport, periplasmatic, no gene assigned.
- 2-deoxy-D-ribose [extracellular] ⇌ 2-deoxy-D-ribose [periplasm]. 2-deoxy-D-ribose diffusion extracellular to periplasm, no gene assigned.
- ATP [cytoplasm] + 2-deoxy-D-ribose [periplasm] + H2O [cytoplasm] → ADP [cytoplasm] + 2-deoxy-D-ribose [cytoplasm] + H+ [cytoplasm] + phosphate [cytoplasm]. Deoxyribose transport via ABC system, periplasmatic, no gene assigned.
- Deoxyuridine [extracellular] ⇌ Deoxyuridine [periplasm]. Deoxyuridine diffusion extracellular to periplasm, no gene assigned.
- Deoxyuridine [periplasm] + H+ [periplasm] → Deoxyuridine [cytoplasm] + H+ [cytoplasm]. deoxyuridine transport in via proton symport, periplasmatic, no gene assigned.
- Ethanolamine [extracellular] ⇌ Ethanolamine [periplasm]. etha[c] diffusion extracellular to periplasm, no gene assigned.
- Ethanolamine [periplasm] + H+ [periplasm] → Ethanolamine [cytoplasm] + H+ [cytoplasm]. Ethanolamine transport in via proton symport, periplasmatic, no gene assigned.
- ethanesulfonate [extracellular] ⇌ ethanesulfonate [periplasm]. ethanesulfonate diffusion extracellular to periplasm, no gene assigned.
- ATP [cytoplasm] + ethanesulfonate [periplasm] + H2O [cytoplasm] → ADP [cytoplasm] + ethanesulfonate [cytoplasm] + H+ [cytoplasm] + phosphate [cytoplasm]. ethanesulfonate transport via ABC system, periplasmatic, no gene assigned.
- Ethanol [extracellular] ⇌ Ethanol [periplasm]. ethanol diffusion extracellular to periplasm, no gene assigned.
- Ethanol [periplasm] + H+ [periplasm] ⇌ Ethanol [cytoplasm] + H+ [cytoplasm]. ethanol reversible transport via proton symport, periplasmatic, no gene assigned.
- Fe2+ [extracellular] ⇌ Fe2+ [periplasm]. Fe2+ diffusion extracellular to periplasm, no gene assigned.
- ATP [cytoplasm] + Fe2+ [periplasm] + H2O [cytoplasm] → ADP [cytoplasm] + Fe2+ [cytoplasm] + H+ [cytoplasm] + phosphate [cytoplasm]. iron (II) transport via ABC system, periplasmatic, no gene assigned.
- Fe3+ [extracellular] ⇌ Fe3+ [periplasm]. Fe3+ diffusion extracellular to periplasm, no gene assigned.
- ATP [cytoplasm] + Fe3+ [periplasm] + H2O [cytoplasm] → ADP [cytoplasm] + Fe3+ [cytoplasm] + H+ [cytoplasm] + phosphate [cytoplasm]. iron (III) transport via ABC system, periplasmatic (EC 3.6.3.30), no gene assigned.
- Fe3+ [periplasm] → Fe3+ [cytoplasm]. iron III transport, periplasmatic, no gene assigned.
- Ferrichrome [extracellular] ⇌ Ferrichrome [periplasm]. Ferrichrome diffusion extracellular to periplasm, no gene assigned.
- ATP [cytoplasm] + Ferrichrome [periplasm] + H2O [cytoplasm] → ADP [cytoplasm] + Ferrichrome [cytoplasm] + H+ [cytoplasm] + phosphate [cytoplasm]. Ferrichrome transport via ABC module, periplasmatic (EC 3.6.3.34), no gene assigned.
- Formate [extracellular] ⇌ Formate [periplasm]. Formate diffusion extracellular to periplasm, no gene assigned.
- Formate [periplasm] + H+ [periplasm] ⇌ Formate [cytoplasm] + H+ [cytoplasm]. formate transport in via proton symport, periplasmatic, no gene assigned.
- D-Fructose [extracellular] ⇌ D-Fructose [periplasm]. D-Fructose diffusion extracellular to periplasm, no gene assigned.
- D-Fructose [periplasm] + Phosphoenolpyruvate [cytoplasm] → D-Fructose 1-phosphate [cytoplasm] + Pyruvate [cytoplasm]. D-fructose transport via PEP:Pyr PTS, periplasmatic, no gene assigned.
- L-Fucose 1-phosphate [extracellular] ⇌ L-Fucose 1-phosphate [periplasm]. L-Fucose 1-phosphate diffusion extracellular to periplasm, no gene assigned.
- L-Fucose 1-phosphate [periplasm] + 2 phosphate [cytoplasm] ⇌ L-Fucose 1-phosphate [cytoplasm] + 2 phosphate [periplasm]. Fucose 1-phosphate transport via phosphate antiport, periplasmatic, no gene assigned.
- L-fucose [extracellular] ⇌ L-fucose [periplasm]. L-fucose diffusion extracellular to periplasm, no gene assigned.
- 2 L-fucose [periplasm] + H+ [periplasm] ⇌ 2 L-fucose [cytoplasm] + H+ [cytoplasm]. L-fucose transport via proton symport (2 per proton), periplasmatic, no gene assigned.
- Fumarate [extracellular] ⇌ Fumarate [periplasm]. Fumarate diffusion extracellular to periplasm, no gene assigned.
- Fumarate [periplasm] + 2 H+ [periplasm] → Fumarate [cytoplasm] + 2 H+ [cytoplasm]. Fumarate transport via proton symport (2 H), periplasmatic, no gene assigned.
- Fumarate [periplasm] + H+ [periplasm] ⇌ Fumarate [cytoplasm] + H+ [cytoplasm]. fumarate reversible transport via symport, periplasmatic, no gene assigned.
- D-Glucose 6-phosphate [extracellular] ⇌ D-Glucose 6-phosphate [periplasm]. D-Glucose 6-phosphate diffusion extracellular to periplasm, no gene assigned.
- D-Glucose 6-phosphate [periplasm] + 2 phosphate [cytoplasm] → D-Glucose 6-phosphate [cytoplasm] + 2 phosphate [periplasm]. Glucose-6-phosphate transport via phosphate antiport, periplasmatic, no gene assigned.
- D-Galactonate [extracellular] ⇌ D-Galactonate [periplasm]. D-Galactonate diffusion extracellular to periplasm, no gene assigned.
- D-Galactonate [periplasm] + H+ [periplasm] ⇌ D-Galactonate [cytoplasm] + H+ [cytoplasm]. D-galactonate transport via proton symport, reversible, periplasmatic, no gene assigned.
- D-Galactarate [extracellular] ⇌ D-Galactarate [periplasm]. D-Galactarate diffusion extracellular to periplasm, no gene assigned.
- D-Galactarate [periplasm] + H+ [periplasm] ⇌ D-Galactarate [cytoplasm] + H+ [cytoplasm]. galactarate transport in via proton symport, periplasmatic, no gene assigned.
- galactitol [extracellular] ⇌ galactitol [periplasm]. galactitol diffusion extracellular to periplasm, no gene assigned.
- galactitol [periplasm] + Phosphoenolpyruvate [cytoplasm] → Galactitol 1-phosphate [cytoplasm] + Pyruvate [cytoplasm]. Galactitol transport via PEP:Pyr PTS, periplasmatic, no gene assigned.
- D-Galacturonate [cytoplasm] + H+ [cytoplasm] ⇌ D-Galacturonate [periplasm] + H+ [periplasm]. galacturonate transport in via proton symport, periplasmatic, no gene assigned.
- D-Galacturonate [extracellular] ⇌ D-Galacturonate [periplasm]. D-Galacturonate diffusion extracellular to periplasm, no gene assigned.
- D-Galactose [extracellular] ⇌ D-Galactose [periplasm]. D-Galactose diffusion extracellular to periplasm, no gene assigned.
- ATP [cytoplasm] + D-Galactose [periplasm] + H2O [cytoplasm] → ADP [cytoplasm] + D-Galactose [cytoplasm] + H+ [cytoplasm] + phosphate [cytoplasm]. D-galactose transport via ABC system, periplasmatic (EC 3.6.3.17), no gene assigned.
- D-Galactose [periplasm] + 2 H+ [periplasm] ⇌ D-Galactose [cytoplasm] + 2 H+ [cytoplasm]. D-Galactose Transport via Proton Symport, periplasmatic, no gene assigned.
- D-Glucosamine [extracellular] ⇌ D-Glucosamine [periplasm]. D-Glucosamine diffusion extracellular to periplasm, no gene assigned.
- D-Glucosamine [periplasm] + Phosphoenolpyruvate [cytoplasm] → D-Glucosamine 6-phosphate [cytoplasm] + Pyruvate [cytoplasm]. D-glucosamine transport via PEP:Pyr PTS, periplasmatic, no gene assigned.
- D-Glucosamine [periplasm] + H+ [periplasm] ⇌ D-Glucosamine [cytoplasm] + H+ [cytoplasm]. glucosamine transport (proton symport), periplasmatic, no gene assigned.
- glycolaldehyde [extracellular] ⇌ glycolaldehyde [periplasm]. glycolaldehyde diffusion extracellular to periplasm, no gene assigned.
- glycolaldehyde [periplasm] ⇌ glycolaldehyde [cytoplasm]. Glycoaldehydye reversible transport, periplasmatic, no gene assigned.
- D-gluconate [extracellular] ⇌ D-gluconate [periplasm]. D-gluconate diffusion extracellular to periplasm, no gene assigned.
- D-gluconate [periplasm] + H+ [periplasm] ⇌ D-gluconate [cytoplasm] + H+ [cytoplasm]. D-gluconate transport via proton symport, reversible, periplasmatic, no gene assigned.
- D-glucarate(2-) [extracellular] ⇌ D-glucarate(2-) [periplasm]. D-glucarate(2-) diffusion extracellular to periplasm, no gene assigned.
- D-glucarate(2-) [periplasm] + H+ [periplasm] ⇌ D-glucarate(2-) [cytoplasm] + H+ [cytoplasm]. glucarate transport in via proton symport, periplasmatic, no gene assigned.
- D-glucuronate [extracellular] ⇌ D-glucuronate [periplasm]. D-glucuronate diffusion extracellular to periplasm, no gene assigned.
- D-glucuronate [periplasm] + H+ [periplasm] ⇌ D-glucuronate [cytoplasm] + H+ [cytoplasm]. glucuronate transport in via proton symport, periplasmatic, no gene assigned.
- D-glucose [extracellular] ⇌ D-glucose [periplasm]. D-glucose diffusion extracellular to periplasm, no gene assigned.
- ATP [cytoplasm] + D-glucose [periplasm] + H2O [cytoplasm] → ADP [cytoplasm] + D-glucose [cytoplasm] + H+ [cytoplasm] + phosphate [cytoplasm]. D-glucose transport via ABC system, periplasmatic (EC 3.6.3.17), no gene assigned.
- D-glucose [periplasm] + Phosphoenolpyruvate [cytoplasm] → D-Glucose 6-phosphate [cytoplasm] + Pyruvate [cytoplasm]. D-glucose transport via PEP:Pyr PTS, periplasmatic, no gene assigned.
- D-glucose [periplasm] + H+ [periplasm] → D-glucose [cytoplasm] + H+ [cytoplasm]. D-glucose transport in via proton symport, periplasmatic, no gene assigned.
- L-glutamine [extracellular] ⇌ L-glutamine [periplasm]. L-glutamine diffusion extracellular to periplasm, no gene assigned.
- ATP [cytoplasm] + L-glutamine [periplasm] + H2O [cytoplasm] → ADP [cytoplasm] + L-glutamine [cytoplasm] + H+ [cytoplasm] + phosphate [cytoplasm]. L-glutamine transport via ABC system, periplasmatic (EC 3.6.3.21), no gene assigned.
- L-glutamate [extracellular] ⇌ L-glutamate [periplasm]. L-glutamate diffusion extracellular to periplasm, no gene assigned.
- ATP [cytoplasm] + L-glutamate [periplasm] + H2O [cytoplasm] → ADP [cytoplasm] + L-glutamate [cytoplasm] + H+ [cytoplasm] + phosphate [cytoplasm]. L-glutamate transport via ABC system, periplasmatic (EC 3.6.3.21), no gene assigned.
- L-glutamate [periplasm] + H+ [periplasm] ⇌ L-glutamate [cytoplasm] + H+ [cytoplasm]. L-glutamate transport via proton symport, reversible, periplasmatic, no gene assigned.
- L-glutamate [periplasm] + Sodium [periplasm] → L-glutamate [cytoplasm] + Sodium [cytoplasm]. Major Facilitator (Mfs) Tcdb:2.A.18.6.3, periplasmatic, no gene assigned.
- Glycyl-L-asparagine [extracellular] ⇌ Glycyl-L-asparagine [periplasm]. Glycyl-L-asparagine diffusion extracellular to periplasm, no gene assigned.
- ATP [cytoplasm] + Glycyl-L-asparagine [periplasm] + H2O [cytoplasm] → ADP [cytoplasm] + Glycyl-L-asparagine [cytoplasm] + H+ [cytoplasm] + phosphate [cytoplasm]. Glycyl-L-asparagine transport via ABC system, periplasmatic, no gene assigned.
- Glycyl-L-aspartate [extracellular] ⇌ Glycyl-L-aspartate [periplasm]. Glycyl-L-aspartate diffusion extracellular to periplasm, no gene assigned.
- ATP [cytoplasm] + Glycyl-L-aspartate [periplasm] + H2O [cytoplasm] → ADP [cytoplasm] + Glycyl-L-aspartate [cytoplasm] + H+ [cytoplasm] + phosphate [cytoplasm]. Glycyl-L-aspartate transport via ABC system, periplasmatic, no gene assigned.
- glycine betaine [extracellular] ⇌ glycine betaine [periplasm]. glycine betaine diffusion extracellular to periplasm, no gene assigned.
- ATP [cytoplasm] + glycine betaine [periplasm] + H2O [cytoplasm] → ADP [cytoplasm] + glycine betaine [cytoplasm] + H+ [cytoplasm] + phosphate [cytoplasm]. Glycine betaine transport via ABC system, periplasmatic, no gene assigned.
- Glycerol 3-phosphate [extracellular] ⇌ Glycerol 3-phosphate [periplasm]. Glycerol 3-phosphate diffusion extracellular to periplasm, no gene assigned.
- ATP [cytoplasm] + Glycerol 3-phosphate [periplasm] + H2O [cytoplasm] → ADP [cytoplasm] + Glycerol 3-phosphate [cytoplasm] + H+ [cytoplasm] + phosphate [cytoplasm]. sn-Glycerol 3-phosphate transport via ABC system, periplasmatic (EC 3.6.3.20), no gene assigned.
- Glycerol 3-phosphate [periplasm] + H+ [periplasm] → Glycerol 3-phosphate [cytoplasm] + H+ [cytoplasm]. glycerol-3-phosphate transport in via proton symport irreversible, periplasmatic, no gene assigned.
- Gly-Cys [extracellular] ⇌ Gly-Cys [periplasm]. Gly-Cys diffusion extracellular to periplasm, no gene assigned.
- ATP [cytoplasm] + Gly-Cys [periplasm] + H2O [cytoplasm] → ADP [cytoplasm] + Gly-Cys [cytoplasm] + H+ [cytoplasm] + phosphate [cytoplasm]. Gly-Cys ABC transporter, periplasmatic, no gene assigned.
- Glycerol [extracellular] ⇌ Glycerol [periplasm]. Glycerol diffusion extracellular to periplasm, no gene assigned.
- Glycerol [cytoplasm] ⇌ Glycerol [periplasm]. Glycerol Transport via Channel, periplasmatic, no gene assigned.
- Glycyl-L-glutamine [extracellular] ⇌ Glycyl-L-glutamine [periplasm]. Glycyl-L-glutamine diffusion extracellular to periplasm, no gene assigned.
- ATP [cytoplasm] + Glycyl-L-glutamine [periplasm] + H2O [cytoplasm] → ADP [cytoplasm] + Glycyl-L-glutamine [cytoplasm] + H+ [cytoplasm] + phosphate [cytoplasm]. Glycyl-L-glutamine transport via ABC system, periplasmatic, no gene assigned.
- Glycyl-L-glutamate [extracellular] ⇌ Glycyl-L-glutamate [periplasm]. Glycyl-L-glutamate diffusion extracellular to periplasm, no gene assigned.
- ATP [cytoplasm] + Glycyl-L-glutamate [periplasm] + H2O [cytoplasm] → ADP [cytoplasm] + Glycyl-L-glutamate [cytoplasm] + H+ [cytoplasm] + phosphate [cytoplasm]. Glycyl-L-glutamate transport via ABC system, periplasmatic, no gene assigned.
- Glycylleucine [extracellular] ⇌ Glycylleucine [periplasm]. Glycylleucine diffusion extracellular to periplasm, no gene assigned.
- Glycylleucine [periplasm] + H+ [periplasm] → Glycylleucine [cytoplasm] + H+ [cytoplasm]. Transport of Glycylleucine by the Apical Pept1 Amino Acid Transporters, periplasmatic, no gene assigned.

Subsystem: Transport, periplasmatic